EMBL GEMs Haematospirillum jordaniae H5569: Inorganic Ion Transport and Metabolism
Organism: Haematospirillum jordaniae H5569
38 reactions and 22 genes.
The model file names no subsystems; reactions are grouped by the subsystem or pathway that their identifiers have in BiGG, VMH, KEGG or MetaCyc, so a group may be only a fragment of its pathway.

1. Chloride transport out via proton antiport (2:1) (periplasm) (CLt3_2pp)
   H+ [cytosol] + 2 Chloride [periplasm] → 2 Chloride [cytosol] + H+ [periplasm]

2. Cuprous Oxidase (Cu+1) (CU1Opp), EC 1.16.3
   4 Cu+ + 4 H+ + O2 → 4 Cu2+ + 2 H2O  (periplasm)
   Genes: WP_082811893.1

3. Copper (Cu+2) ABC transporter (periplasm) (CU2abcpp), EC 3.6.3.4
   ATP [cytosol] + Cu2+ [cytosol] + H2O [cytosol] → ADP [cytosol] + H+ [cytosol] + Phosphate [cytosol] + Cu2+ [periplasm]
   Genes: AY555_RS08915 or WP_082812213.1

4. Fe-enterobactin transport via ABC system (periplasm) (FEENTERabcpp), EC 3.6.3.34
   ATP [cytosol] + H2O [cytosol] + Fe-enterobactin [periplasm] → ADP [cytosol] + Fe-enterobactin [cytosol] + H+ [cytosol] + Phosphate [cytosol]

5. Fe-enterobactin reduction (Fe(III)-unloading) (FEENTERR1)
   FADH2 + 2 Fe-enterobactin → 2 Enterochelin + FAD + 2 Fe2+ + 2 H+  (cytosol)

6. Iron (Fe+2) transport out via proton antiport (periplasm) (FE2t3pp)
   Fe2+ [cytosol] + H+ [periplasm] → H+ [cytosol] + Fe2+ [periplasm]
   Genes: AY555_RS05900

7. Iron (II) transport via ABC system (periplasm) (FE2abcpp)
   ATP [cytosol] + H2O [cytosol] + Fe2+ [periplasm] → ADP [cytosol] + Fe2+ [cytosol] + H+ [cytosol] + Phosphate [cytosol]
   Genes: feoB

8. Ferroxidase (FEROpp), EC 1.16.3.1
   4 Fe2+ + 4 H+ + O2 → 4 Fe3+ + 2 H2O  (periplasm)
   Genes: WP_082811893.1

9. Iron (III) transport via ABC system (periplasm to cytoplasm) (FE3abcpp), EC 3.6.3.30
   ATP [cytosol] + H2O [cytosol] + Fe3+ [periplasm] → ADP [cytosol] + Fe3+ [cytosol] + H+ [cytosol] + Phosphate [cytosol]
   Genes: AY555_RS08975 and AY555_RS08980 and WP_082812090.1

10. Enterochelin transport (secretion periplasm) (FEENTERtex)
   Enterochelin [periplasm] + H+ [periplasm] → H+ [cytosol] + Enterochelin [extracellular space]
   Genes: AY555_RS08375

11. Mercury (Hg+2) ABC transporter (periplasm) (HG2abcpp)
   ATP [cytosol] + H2O [cytosol] + Hg2+ [cytosol] → ADP [cytosol] + H+ [cytosol] + Phosphate [cytosol] + Hg2+ [periplasm]
   Genes: WP_082812213.1

12. Mercury (Hg+2) transport out via proton antiport (periplasm) (HG2t3pp)
   Hg2+ [cytosol] + H+ [periplasm] → H+ [cytosol] + Hg2+ [periplasm]
   Genes: AY555_RS05900

13. Magnesium (+2) transport in via diffusion (MG2tpp)
   Magnesium [periplasm] → Magnesium [cytosol]
   Genes: corA

14. Manganese (Mn+2) transport out via proton antiport (periplasm) (MN2t3pp)
   Mn2+ [cytosol] + H+ [periplasm] → H+ [cytosol] + Mn2+ [periplasm]
   Genes: AY555_RS05900

15. Sodium proton antiporter (H:NA is 2) (periplasm) (NAt3_2pp)
   Sodium [cytosol] + 2 H+ [periplasm] → 2 H+ [cytosol] + Sodium [periplasm]
   Genes: nhaA

16. Sodium transport out via proton antiport (cytoplasm to periplasm) (NAt3pp)
   Sodium [cytosol] + H+ [periplasm] → H+ [cytosol] + Sodium [periplasm]
   Genes: AY555_RS07290 or WP_066137295.1

17. Ammonia reversible transport (periplasm) (NH4tpp)
   Ammonium [periplasm] ⇌ Ammonium [cytosol]
   Genes: none (spontaneous)

18. Nitrate transport in via nitrite antiport (periplasm) (NO3t7pp)
   Nitrite [cytosol] + Nitrate [periplasm] → Nitrate [cytosol] + Nitrite [periplasm]

19. O2 transport via diffusion (periplasm) (O2tpp)
   O2 [periplasm] ⇌ O2 [cytosol]
   Genes: none (spontaneous)

20. Phosphate reversible transport via symport (periplasm) (PIt2rpp)
   H+ [periplasm] + Phosphate [periplasm] ⇌ H+ [cytosol] + Phosphate [cytosol]

21. Salmochelin S4 Fe III transport via ABC system periplasm (SALCHS4FEabcpp)
   ATP [cytosol] + H2O [cytosol] + Salmochelin-S4-Fe-III [periplasm] → ADP [cytosol] + H+ [cytosol] + Phosphate [cytosol] + Salmochelin-S4-Fe-III [cytosol]

22. Salmochelin S4 Fe III reduction Fe III unloading (SALCHS4FER1)
   FADH2 + 2 Salmochelin-S4-Fe-III → FAD + 2 Fe2+ + 2 H+ + 2 Salmochelin-S4  (cytosol)

23. Salmochelin S4 transport secretion periplasm (SALCHS4tex)
   H+ [periplasm] + Salmochelin-S4 [periplasm] → H+ [cytosol] + Salmochelin-S4 [extracellular space]

24. Sulfate transport in via proton symport (periplasm to cytoplasm) (SO4t2pp)
   H+ [periplasm] + Sulfate [periplasm] → H+ [cytosol] + Sulfate [cytosol]
   Genes: WP_082811832.1

25. Cadmium (Cd+2) ABC transporter (periplasm) (CD2abcpp), EC 3.6.3.46
   ATP [cytosol] + Cadmium [cytosol] + H2O [cytosol] → ADP [cytosol] + H+ [cytosol] + Phosphate [cytosol] + Cadmium [periplasm]
   Genes: WP_082812213.1

26. Cadmium (+2) transport in via permease (no H+) (CD2tpp)
   Cadmium [periplasm] → Cadmium [cytosol]

27. Cadmium (Cd+2) transport out via proton antiport (periplasm) (CD2t3pp)
   Cadmium [cytosol] + H+ [periplasm] → H+ [cytosol] + Cadmium [periplasm]
   Genes: AY555_RS05900

28. Cobalt (Co+2) ABC transporter (periplasm) (COBALT2abcpp)
   ATP [cytosol] + Co2+ [cytosol] + H2O [cytosol] → ADP [cytosol] + H+ [cytosol] + Phosphate [cytosol] + Co2+ [periplasm]
   Genes: WP_082812213.1

29. Cobalt transport in via permease (no H+) (COBALT2tpp)
   Co2+ [periplasm] → Co2+ [cytosol]
   Genes: corA

30. Cobalt (Co+2) transport out via proton antiport (periplasm) (COBALT2t3pp)
   Co2+ [cytosol] + H+ [periplasm] → H+ [cytosol] + Co2+ [periplasm]
   Genes: AY555_RS05900

31. Potassium transport in via proton symport (periplasm) (Kt2pp)
   H+ [periplasm] + Potassium [periplasm] → H+ [cytosol] + Potassium [cytosol]
   Genes: AY555_RS01300 or trkA or (AY555_RS06815 and trkA)

32. Potassium transport out via proton antiport (periplasm) (Kt3pp)
   Potassium [cytosol] + H+ [periplasm] → H+ [cytosol] + Potassium [periplasm]
   Genes: AY555_RS00240 or AY555_RS02680 or WP_066137295.1

33. Nickle (Ni+2) ABC transporter (periplasm) (NI2abcpp), EC 3.6.3.24
   ATP [cytosol] + H2O [cytosol] + Nickel [cytosol] → ADP [cytosol] + H+ [cytosol] + Phosphate [cytosol] + Nickel [periplasm]
   Genes: WP_082812213.1

34. Nickel (+2) transport in via permease (no H+) (NI2tpp)
   Nickel [periplasm] → Nickel [cytosol]
   Genes: corA

35. Nickle (Ni+2) transport out via proton antiport (periplasm) (NI2t3pp)
   Nickel [cytosol] + H+ [periplasm] → H+ [cytosol] + Nickel [periplasm]
   Genes: AY555_RS05900

36. Zinc (Zn+2) ABC transporter, efflux (periplasm) (ZN2abcpp), EC 3.6.3.5
   ATP [cytosol] + H2O [cytosol] + Zinc [cytosol] → ADP [cytosol] + H+ [cytosol] + Phosphate [cytosol] + Zinc [periplasm]
   Genes: WP_082812213.1

37. Zinc (Zn+2) transport via ABC system (periplasm) (ZNabcpp), EC 3.6.3.5
   ATP [cytosol] + H2O [cytosol] + Zinc [periplasm] → ADP [cytosol] + H+ [cytosol] + Phosphate [cytosol] + Zinc [cytosol]
   Genes: AY555_RS04585 and WP_066134040.1 and WP_082811861.1

38. Zinc (Zn+2) transport out via proton antiport (periplasm) (ZN2t3pp)
   Zinc [cytosol] + H+ [periplasm] → H+ [cytosol] + Zinc [periplasm]
   Genes: AY555_RS05900